One subsystem of AGORA2 Weissella paramesenteroides ATCC 33313, a genome-scale metabolic model of Weissella paramesenteroides ATCC 33313, version 2.01: 5 reactions and 8 genes.

1. arabinose-5-phosphate isomerase, EC 5.3.1.13
   D-ribulose 5-phosphate(2-) <-> D-Arabinose 5-phosphate  (cytosol)
   Genes: 585506.3.peg.779

2. L-arabinitol:NADP oxidoreductase, EC 1.1.1.21
   L-arabinitol + Nicotinamide adenine dinucleotide phosphate <-> L-arabinose + proton + Nicotinamide adenine dinucleotide phosphate - reduced  (cytosol)
   Genes: 585506.3.peg.1854 or 585506.3.peg.706 or 585506.3.peg.900 or 585506.3.peg.991

3. L-arabinose isomerase, EC 5.3.1.4
   L-arabinose <-> L-Ribulose  (cytosol)
   Genes: 585506.3.peg.901

4. L-ribulose-5-phosphate 3-epimerase, EC 5.1.3.22, 5.-.-.-
   L-Ribulose 5-phosphate <-> L-Xylulose 5-phosphate  (cytosol)
   Genes: 585506.3.1286_38.peg

5. L-ribulose-phosphate 4-epimerase, EC 5.1.3.4
   L-Ribulose 5-phosphate <-> D-xylulose 5-phosphate(2-)  (cytosol)
   Genes: 585506.3.peg.902

Subsystem: Pentose and glucuronate interconversions